Purine salvage in Limnohabitans 63ED37-2

Genome GCF_001412535.1 (Betaproteobacteria); 2 of 5 orthologous groups present.

- Apt, Adenine/guanine phosphoribosyltransferases (COG0503; EC 2.4.2.7): L63ED372_RS13360 (WP_062406567.1, 184 aa)
- Hpt1, Hypoxanthine phosphoribosyltransferase (COG2236; EC  2.4.2.8;EC 2.4.2.22): L63ED372_RS06300 (WP_062404423.1, 174 aa)
Not found in this genome: DeoD (COG0813), XapA (COG0005), HptA (COG0634)
